Pathway: Nicotinate and nicotinamide metabolism - Neochlamydia sp. S13
KEGG pathway ney00760
Organism: Neochlamydia sp. S13 (Prokaryotes > Bacteria > Chlamydiota > Neochlamydia)
The steps and any description are KEGG's general ones. This genome's genes are matched to them by orthology.
Class: Metabolism > Metabolism of cofactors and vitamins

Reactions
  Nicotinate D-ribonucleotide <=> Deamino-NAD+. ATP + Nicotinate D-ribonucleotide <=> Diphosphate + Deamino-NAD+ (R03005, EC 2.7.7.18). Catalysed by nicotinate-nucleotide adenylyltransferase: NCS13_1_1067, NCS13_2_0166.
  Deamino-NAD+ => NAD+. ATP + Deamino-NAD+ + L-Glutamine + H2O <=> AMP + Diphosphate + NAD+ + L-Glutamate (R00257, EC 6.3.5.1). Catalysed by NAD+ synthase (glutamine-hydrolysing): NCS13_1_1543.
  Nicotinate D-ribonucleotide <=> Nicotinate. Nicotinate D-ribonucleotide + Diphosphate + ADP + Orthophosphate <=> Nicotinate + 5-Phospho-alpha-D-ribose 1-diphosphate + ATP + H2O + H+ (R01724, EC 6.3.4.21). Catalysed by nicotinate phosphoribosyltransferase: NCS13_1_0252.
  Nicotinate D-ribonucleotide => Nicotinate D-ribonucleoside. Nicotinate D-ribonucleotide + H2O <=> Nicotinate D-ribonucleoside + Orthophosphate (R03346, EC 3.1.3.5). Catalysed by 5'/3'-nucleotidase: NCS13_2_0108.
  Deamino-NAD+ => Nicotinate D-ribonucleotide. Deamino-NAD+ + H2O <=> AMP + Nicotinate D-ribonucleotide (R03004, EC 3.6.1.9). Catalysed by nucleoside triphosphate diphosphatase: NCS13_1_0347.
  Nicotinamide => Nicotinate. Nicotinamide + H2O <=> Nicotinate + Ammonia (R01268, EC 3.5.1.19). Catalysed by nicotinamidase/pyrazinamidase: NCS13_1_0253.
  NAD+ => Nicotinamide D-ribonucleotide. NAD+ + H2O <=> AMP + Nicotinamide D-ribonucleotide (R00103, EC 3.6.1.9). Catalysed by nucleoside triphosphate diphosphatase: NCS13_1_0347.
  Nicotinamide D-ribonucleotide <=> NAD+. ATP + Nicotinamide D-ribonucleotide <=> Diphosphate + NAD+ (R00137, EC 2.7.7.18). Catalysed by nicotinate-nucleotide adenylyltransferase: NCS13_1_1067, NCS13_2_0166.
  NAD+ => NADP+. ATP + NAD+ <=> ADP + NADP+ (R00104, EC 2.7.1.23). Catalysed by NAD+ kinase: NCS13_1_0580.
  NAD+ <=> NADP+. NADPH + NAD+ <=> NADP+ + NADH (R00112, EC 1.6.1.1). Catalysed by NAD(P) transhydrogenase: NCS13_1_0641.
  Nicotinamide D-ribonucleotide => Nicotinamide-beta-riboside. Nicotinamide D-ribonucleotide + H2O <=> Nicotinamide-beta-riboside + Orthophosphate (R02323, EC 3.1.3.5). Catalysed by 5'/3'-nucleotidase: NCS13_2_0108.
